One subsystem of 1206741.4 (emmamglass/ProbioticsAndWomensHealth), a genome-scale metabolic model of Nocardia concava NBRC 100430: 6 reactions and 20 genes.
The model file names no subsystems; reactions are grouped by the subsystem or pathway that their identifiers have in BiGG, VMH, KEGG or MetaCyc, so a group may be only a fragment of its pathway.
Gene identifiers with a prefix, such as xhy:FZ025_16700, appear to be sequence matches in KEGG and can belong to other species.

1. (R)-Prunasin beta-D-glucohydrolase, EC 3.2.1.118
   H2O + (R)-Prunasin <=> Mandelonitrile + ALPHA-D-GLUCOSE  (cytosol)
   Genes: xhy:FZ025_16700 or aori:SD37_17890 or nsr:NS506_03977 or now:GBF35_11770 or nsr:NS506_02265 or nsr:NS506_05630 or mfol:DXT68_14260 or nsr:NS506_04790 or nsr:NS506_06276 or nsr:NS506_04789

2. amygdalin beta-glucosidase, EC 3.2.1.117
   (R)-Prunasin + ALPHA-D-GLUCOSE <=> (R)-Amygdalin + H2O  (cytosol)
   Genes: xhy:FZ025_16700 or aori:SD37_17890 or nsr:NS506_03977 or now:GBF35_11770 or nsr:NS506_02265 or nsr:NS506_05630 or mfol:DXT68_14260 or nsr:NS506_04790 or nsr:NS506_06276 or nsr:NS506_04789

3. alpha-Aminopropiononitrile aminohydrolase, EC 3.5.5.1
   alpha-Aminopropiononitrile + 2 H2O + H+ <=> NH3 + D-Alanine  (cytosol)
   Genes: noz:DMB37_12105 or mhyd:GTQ55_10295 or nsr:NS506_07492 or gms:SOIL9_79060 or nsr:NS506_07490

4. gamma-Amino-gamma-cyanobutanoate aminohydrolase, EC 3.5.5.1
   4-Amino-4-cyanobutanoic acid + 2 H2O <=> D-Glutamate + NH3  (cytosol)
   Genes: noz:DMB37_12105 or mhyd:GTQ55_10295 or nsr:NS506_07492 or gms:SOIL9_79060 or nsr:NS506_07490

5. (5-Glutamyl)-peptide:amino-acid 5-glutamyltransferase, EC 2.3.2.2
   L-3-Cyanoalanine + L-Glutamate <=> gamma-Glutamyl-beta-cyanoalanine + H2O  (cytosol)
   Genes: noz:DMB37_33400 or amd:AMED_0106 or nsr:NS506_04142

6. Formamidase, EC 3.5.1.49
   Formamide + H2O => NH3 + Formate  (cytosol)
   Genes: reh:H16_B0476 or nbr:O3I_035350

Subsystem: Cyanoamino acid metabolism